L-arabinose degradation via L-ribulose in Halarsenatibacter silvermanii

Class: Carbohydrate degradation. Proteins placed by automatic annotation (unreviewed entries).

Sub-pathway: D-xylulose 5-phosphate from L-arabinose (bacterial route)
Step 1 of 3: L-arabinose isomerase (EC 5.3.1.4). Genes: araA (SAMN04488692_10111, A0A1G9GUM0)
  beta-L-arabinopyranose = L-ribulose [RHEA:14821]
